L-ascorbate biosynthesis VII (plants, D-galacturonate pathway)

Organism: Medicago truncatula
Source: MtruncatulaCyc table of 20230103 (computationally predicted pathway/genome database)

Identifier: PWY-8143
Pathway class: Ascorbate Biosynthesis
Expected taxonomic range: Viridiplantae
References: PMID 18460785, 9620799, 12954627, 14976233, 14466265, 13363799, 10517845, 12524550, 20691085, 21984649

Summary (from the reference record of this pathway):
General Background L-ascorbate (ascorbic acid, vitamin C) is a reducing agent and antioxidant biosynthesized by plants, eukaryotic algae, some bacteria and many, but not all vertebrates.L-ascorbate is an essential vitamin in the diet of humans, non-human primates and certain other vertebrates that cannot biosynthesize it. These species rely on mechanisms for efficient uptake and recycling of this vitamin (see pathway ascorbate recycling (cytosolic)). A deficiency of vitamin C leads to the disorder scurvy. L-ascorbate is used in the pharmaceutical industry for the production of vitamin supplements, cosmetics and therapeutic preparations. It is also used in the food, beverage and animal feed industries. Reviewed in [PMID 16516325, 17222174]. In photosynthesizing plants and eukaryotic algae L-ascorbate has roles in metabolism, electron transport, the cell cycle and responses to pathogens and abiotic stress. When coupled with its redox system, the ascorbate/glutathione cycle, L-ascorbate can effectively regulate cellular hydrogen peroxide levels (see pathway ascorbate glutathione cycle) [PMID 18460785]. Interestingly, Cyanobacteriota do not possess any of the known enzymes for ascorbate biosynthesis, and minimize photo-oxidative stress using alternative mechanisms, such as peroxiredoxins, catalases and glutathione peroxidases, suggesting that the use of ascorbate evolved after the endosymbiotic acquisition of a cyanobacterial ancestor by a non-photosynthetic eukaryote [PMID 23109712, 25768426]. Ascorbate Biosynthesis in Plants Four different pathways for the biosynthesis of L-ascorbate have been described in plants. • The first plant pathway was suggested in 1998 by Wheeler et al [PMID 9620799]. The pathway starts from GDP-α-D-mannose and proceeds via the key intermediates L-galactopyranose and L-galactono-1,4-lactone (see L-ascorbate biosynthesis I (plants, L-galactose pathway)). • A second pathway, known as the L-gulose pathway, also starts with GDP-α-D-mannose. However, that pathway proceeds via the key intermediates L-gulopyranose and L-gulono-1,4-lactone [PMID 12954627] (see L-ascorbate biosynthesis II (plants, L-gulose pathway)). • A third pathway was described from Fragaria x ananassa (strawberry). In that pathway L-ascorbate is formed from L-galactono-1,4-lactone, as in the first pathway. However, the pathway starts from D-galacturonate, and proceeds via L-galactonate [PMID 13363799, 12524550]. Tracer and feeding studies have also shown conversion of 6-O-methyl-β-D-galacturonate to L-ascorbate. (see L-ascorbate biosynthesis VII (plants, D-galacturonate pathway)). • A fourth pathway suggested that myo-inositol can also be channeled towards the production of L-ascorbate via EC 1.13.99.1, based on the effect of overexpressing the AT4G26260 gene. According to that proposal, D-glucuronate is reduced to L-gulonate, which is converted to L-ascorbate via L-gulono-1,4-lactone [PMID 14976233] (see L-ascorbate biosynthesis VI (plants, myo-inositol pathway)). About This Pathway Back in 1953 Isherwood et al described conversion of 6-O-methyl-β-D-galacturonate to L-ascorbate in Arabidopsis thaliana [PMID 13036892, 13126085]. Radiotracer [PMID 14466265] and biochemical evidence [PMID 13363799] suggested the enzymatic reduction of derivatives of D-galacturonate to L-galactonate by plant extracts. A 1999 study that looked at the biosynthesis of L-ascorbate in Arabidopsis thaliana by incubation with a range of potential biosynthetic precursors, analogs, and inhibitors confirmed that administration of 6-O-methyl-β-D-galacturonate to cultured cells substantially increases their L-ascorbate content [PMID 10517845]. Additional evidence for the existence of this pathway came with the demonstration that overexpression of EC 1.1.1.365, from Fragaria x ananassa (strawberry) in Arabidopsis thaliana plants results in increased levels of L-ascorbate [PMID 12524550]. This pathway utilizes sugars provided by the breakdown of cell walls to form L-ascorbate. The degradation of pectin releases 6-O-methyl-β-D-galacturonate, which is converted into D-galacturonate by methyl esterase. This is supported by the observation that the high L-ascorbate content found in tomato introgression lines IL124 compared with the parental M82 seems to be due to a higher expression of a pectinesterase and two polygalacturonases [PMID 20691085]. This pathway seems to be active mainly during fruit ripening in some species. In tomato, L-ascorbate synthesis in immature green fruit is enhanced only by the supply of L-galactose, whereas in red ripened fruits by feeding with either L-galactose and D-galacturonate [PMID 21984649].

Reactions in order:
1. D-galactopyranuronate <=> aldehydo-D-galacturonate (RXN-14753; spontaneous)
2. aldehydo-D-galacturonate + NADPH + H+ => L-galactonate + NADP+ (EC 1.1.1.365; RXN-11151)
   enzyme: D-galacturonate reductase, encoded by MtrunA17_Chr6g0479811
3. L-galactonate + H+ <=> L-galactono-1,4-lactone + H2O (EC 3.1.1; RXN-11152; location: cytosol, periplasm (sensu Gram-negative Bacteria))
   no enzyme is linked to this step in the database
4. 2 oxidized c-type cytochrome + L-galactono-1,4-lactone => L-ascorbate + 2 reduced c-type cytochrome + 3 H+ (EC 1.3.2.3; GALACTONOLACTONE-DEHYDROGENASE-RXN)
   enzyme: L-galactonolactone dehydrogenase, encoded by MtrunA17_Chr1g0171721

Genes (2): MtrunA17_Chr6g0479811, MtrunA17_Chr1g0171721
